# External stimuli response > symbiont > arbuscule branching > RAM1-dependent transcription factor (WRI5)

Organism: Triticum turgidum
Source: MapMan bin assignment (PLAZA 5.0)

Genes assigned to this bin (1):
- TRITD1Av1G203980

Identifier: 26.10.2.2
Parent bin: External stimuli response > symbiont > arbuscule branching
